Xylan Metabolism in Microbacterium trichothecenolyticum DSM 8608
Subsystem of EMBL GEMs Microbacterium trichothecenolyticum DSM 8608, a genome-scale metabolic model of Microbacterium trichothecenolyticum DSM 8608. It holds 4 reactions and 3 genes.
The model file names no subsystems; reactions are grouped by the subsystem or pathway that their identifiers have in BiGG, VMH, KEGG or MetaCyc, so a group may be only a fragment of its pathway.

1. Xylanase (endo-acting) (extracellular)
   H2O + Xylan (12 backbone units, 3 glcur side chain) => Xylan (4 backbone units, 1 glcur side chain) + Xylan (8 backbone units, 2 glcur side chain)  (extracellular space)
   Genes: WP_045301187.1

2. Xylanase (endo-acting) (extracellular)
   H2O + Xylan (8 backbone units, 2 glcur side chain) => 2 Xylan (4 backbone units, 1 glcur side chain)  (extracellular space)
   Genes: WP_045301187.1

3. Exo-xylosidase
   2 H2O + Xylotriose <=> 3 D-Xylose  (cytosol)
   Genes: WP_045296974.1 or WP_045301315.1

4. Exo-xylosidase
   H2O + Xylobiose <=> 2 D-Xylose  (cytosol)
   Genes: WP_045296974.1 or WP_045301315.1

Genes: WP_045301187.1, WP_045296974.1, WP_045301315.1